Organism: Glycine max
Source: MapMan bin assignment (PLAZA 5.0)

Genes assigned to this bin (2):
- LOC100788116 (sec-independent protein translocase protein TATC, chloroplastic)
- LOC100801670 (sec-independent periplasmic protein translocase-like protein)

MapMan bin: Protein translocation > chloroplast > thylakoid membrane Tat translocation system > component cpTatC
Identifier: 23.1.6.1
Parent bin: Protein translocation > chloroplast > thylakoid membrane Tat translocation system
